FoF1-type ATP synthase in Maioricimonas rarisocia Mal4

Genome GCF_007747795.1 (Planctomycetota); 9 of 12 orthologous groups present.

- AtpA, FoF1-type ATP synthase, alpha subunit (COG0056; EC 7.1.2.2): Mal4_RS02720 (WP_145366957.1, 516 aa), Mal4_RS16355 (WP_145370262.1, 517 aa)
  ATP + H2O + 4 H(+)(in) = ADP + phosphate + 5 H(+)(out)
- AtpD, FoF1-type ATP synthase, beta subunit (COG0055; EC 7.1.2.2): Mal4_RS02735 (WP_145366959.1, 484 aa), Mal4_RS16320 (WP_261343060.1, 469 aa)
  ATP + H2O + 4 H(+)(in) = ADP + phosphate + 5 H(+)(out)
- AtpG, FoF1-type ATP synthase, gamma subunit (COG0224; EC 7.1.2.2): Mal4_RS02725 (WP_145366958.1, 292 aa), Mal4_RS13680 (WP_145369776.1, 300 aa)
  ATP + H2O + 4 H(+)(in) = ADP + phosphate + 5 H(+)(out)
- AtpH, FoF1-type ATP synthase, delta subunit (COG0712; EC 7.1.2.2): Mal4_RS02715 (WP_197444035.1, 213 aa)
  ATP + H2O + 4 H(+)(in) = ADP + phosphate + 5 H(+)(out)
- AtpC, FoF1-type ATP synthase, epsilon subunit (COG0355; EC 7.1.2.2): Mal4_RS02740 (WP_145366960.1, 135 aa), Mal4_RS16325 (WP_231746548.1, 140 aa)
  ATP + H2O + 4 H(+)(in) = ADP + phosphate + 5 H(+)(out)
- AtpB, FoF1-type ATP synthase, membrane subunit a (COG0356; EC 7.1.2.2): Mal4_RS02695 (WP_231746694.1, 313 aa), Mal4_RS16340 (WP_231746549.1, 249 aa)
  ATP + H2O + 4 H(+)(in) = ADP + phosphate + 5 H(+)(out)
- AtpF, FoF1-type ATP synthase, membrane subunit b or b' (COG0711; EC 7.1.2.2): Mal4_RS02705 (WP_145366954.1, 232 aa), Mal4_RS02710 (WP_197444034.1, 200 aa), Mal4_RS16350 (WP_145370261.1, 271 aa)
  ATP + H2O + 4 H(+)(in) = ADP + phosphate + 5 H(+)(out)
- AtpE, FoF1-type ATP synthase, membrane subunit c/Archaeal/vacuolar-type H+-ATPase, subunit K (COG0636; EC 7.1.2.2): Mal4_RS02700 (WP_231746695.1, 100 aa), Mal4_RS16345 (WP_145370260.1, 89 aa)
  ATP + H2O + 4 H(+)(in) = ADP + phosphate + 5 H(+)(out)
- AtpR, Na+-translocating membrane ATPase (N-ATPase) assembly subunit AtpR (COG5757; EC 7.1.2.2): Mal4_RS16335 (WP_145370259.1, 116 aa)
  ATP + H2O + 4 H(+)(in) = ADP + phosphate + 5 H(+)(out)
Not found in this genome: AtpI (COG3312), AtpZ (COG5336), Atp1 (COG5756)
